Organism: Homo sapiens
Evidence: text mining, prediction, high-throughput screens or automatic expansion of pathway diagrams; not curated as such by hand

Text-mined or predicted regulation:
- AKT2 (RAC-beta serine/threonine-protein kinase) acts on [this gene product] [NetworKIN; PMID 17570479]
- CDK1 (Cyclin-dependent kinase 1) acts on [this gene product] [NetworKIN; PMID 17570479]
- CDK2 (Cyclin-dependent kinase 2) acts on [this gene product] [NetworKIN; PMID 17570479]
- GSK3B (Glycogen synthase kinase-3 beta) acts on [this gene product] [NetworKIN; PMID 17570479]
- MAPK8 (Mitogen-activated protein kinase 8) acts on [this gene product] [NetworKIN; PMID 17570479]
- PRKCA (Protein kinase C alpha type) acts on [this gene product] [NetworKIN; PMID 17570479]
- ROCK1 (Rho-associated protein kinase 1) acts on [this gene product] [NetworKIN; PMID 17570479]
- RPS6KA3 (Ribosomal protein S6 kinase alpha-3) acts on [this gene product] [NetworKIN; PMID 17570479]
- Transcription factors without a cited paper, each regulates transcription of [this gene product]: CEBPA, CTCF, E2F1, EGR1, HNF4A [PAZAR, DoRothEA confidence D]; MAF, MBD2, MBD3, ZBTB7A [ReMap, DoRothEA confidence D]

Target: CASKIN1
Identifier: Q8WXD9
Protein name: Caskin-1